2-deoxy-D-ribose 1-phosphate degradation in Xylanibacillus composti

Class: Carbohydrate degradation. Proteins placed by automatic annotation (unreviewed entries).

Sub-pathway: D-glyceraldehyde 3-phosphate and acetaldehyde from 2-deoxy-alpha-D-ribose 1-phosphate
Step 2 of 2: deoxyribose-phosphate aldolase (EC 4.1.2.4). Genes: deoC_2 (XYCOK13_17690, A0A8J4M2B1), deoC_1 (XYCOK13_16660, A0A8J4M2E4)
  2-deoxy-D-ribose 5-phosphate = D-glyceraldehyde 3-phosphate + acetaldehyde [RHEA:12821]
